Glycerophospholipid metabolism in Corynebacterium incognitum

Class: Membrane lipid metabolism. Proteins placed by automatic annotation (unreviewed entries).

Member: glycerol-3-phosphate dehydrogenase [NAD(P)(+)] (EC 1.1.1.94); glycerol-3-phosphate dehydrogenase (NAD(+)) (EC 1.1.1.8). Genes: gpsA (H0194_10640, A0A7G7CPE9)
  sn-glycerol 3-phosphate + NAD(+) = dihydroxyacetone phosphate + NADH + H(+) [RHEA:11092]
  sn-glycerol 3-phosphate + NADP(+) = dihydroxyacetone phosphate + NADPH + H(+) [RHEA:11096]
